Pathway: Phosphotransferase system (PTS) - Herbaspirillum rubrisubalbicans
KEGG pathway hrb02060
Organism: Herbaspirillum rubrisubalbicans (Prokaryotes > Bacteria > Betaproteobacteria > Herbaspirillum)
Derived from the reference map by orthology, which does not show that the pathway is active here.
Class: Environmental Information Processing > Membrane transport

[Interactions and regulation (reference wiring, genes placed by orthology)]
- ptsI activates ptsH by phosphorylation.
- ptsH activates pts by phosphorylation.
- pts is linked to D-Mannose 6-phosphate (relation type not given).
- D-Mannose is linked to pts (relation type not given).
- Nitrogen is linked to ptsN (relation type not given).

[Genes]
- ptsI (Hrubri_0104): phosphoenolpyruvate-protein phosphotransferase [K08483; EC 2.7.3.9]
- ptsH (Hrubri_0103): phosphocarrier protein HPr [K02784]
- pts (Hrubri_0102): IIA component of sugar transport PTS system [K02793; EC 2.7.1.191]
- ptsN (Hrubri_3874): nitrogen regulatory IIA (Enzyme IIA-NTR) (Phosphotransferase enzyme II, A component) transcription regulator protein [K02806; EC 2.7.1.-]
